A KEGG organism pathway
Organism: Salvia hispanica (chia) (Eukaryotes > Plants > Eudicots > Mint family)
Projected from a reference pathway through KEGG orthologs, so not all of it need apply to this organism.

[Reaction sequence 1 (genes listed for only part of it)]
1) (6Z,9Z,12Z,15Z,18Z,21Z)-Tetracosahexaenoyl-CoA => (2E,6Z,9Z,12Z,15Z,18Z,21Z)-Tetracosaheptaenoyl-CoA. (6Z,9Z,12Z,15Z,18Z,21Z)-Tetracosahexaenoyl-CoA + Oxygen <=> (2E,6Z,9Z,12Z,15Z,18Z,21Z)-Tetracosaheptaenoyl-CoA + Hydrogen peroxide (R07934, EC 1.3.3.6). Catalysed by acyl-CoA oxidase: 125194315, 125194316, 125196556, ACX4 (125222490).
2) (2E,6Z,9Z,12Z,15Z,18Z,21Z)-Tetracosaheptaenoyl-CoA => (3R,6Z,9Z,12Z,15Z,18Z,21Z)-3-Hydroxytetracosahexaenoyl-CoA. Reaction R07935. No gene is listed for this step.
3) (3R,6Z,9Z,12Z,15Z,18Z,21Z)-3-Hydroxytetracosahexaenoyl-CoA => (6Z,9Z,12Z,15Z,18Z,21Z)-3-Oxotetracosahexaenoyl-CoA. Reaction R07936. No gene is listed for this step.
4) (6Z,9Z,12Z,15Z,18Z,21Z)-3-Oxotetracosahexaenoyl-CoA => (4Z,7Z,10Z,13Z,16Z,19Z)-Docosahexaenoyl-CoA. (4Z,7Z,10Z,13Z,16Z,19Z)-Docosahexaenoyl-CoA + Acetyl-CoA <=> CoA + (6Z,9Z,12Z,15Z,18Z,21Z)-3-Oxotetracosahexaenoyl-CoA (R07937, EC 2.3.1.16). Catalysed by acetyl-CoA acyltransferase 1: 125192223, 125207798, 125195696, 125211318.
5) New starting compound: (6Z,9Z,12Z,15Z,18Z)-Tetracosapentaenoyl-CoA => (2E,6Z,9Z,12Z,15Z,18Z)-Tetracosahexaenoyl-CoA. (6Z,9Z,12Z,15Z,18Z)-Tetracosapentaenoyl-CoA + Oxygen <=> (2E,6Z,9Z,12Z,15Z,18Z)-Tetracosahexaenoyl-CoA + Hydrogen peroxide (R07950, EC 1.3.3.6). Catalysed by acyl-CoA oxidase: 125194315, 125194316, 125196556, ACX4.
6) (2E,6Z,9Z,12Z,15Z,18Z)-Tetracosahexaenoyl-CoA => (3R,6Z,9Z,12Z,15Z,18Z)-3-Hydroxytetracosapentaenoyl-CoA. Reaction R07951. No gene is listed for this step.
7) (3R,6Z,9Z,12Z,15Z,18Z)-3-Hydroxytetracosapentaenoyl-CoA => (6Z,9Z,12Z,15Z,18Z)-3-Oxotetracosapentaenoyl-CoA. Reaction R07952. No gene is listed for this step.
8) (6Z,9Z,12Z,15Z,18Z)-3-Oxotetracosapentaenoyl-CoA => (4Z,7Z,10Z,13Z,16Z)-Docosapentaenoyl-CoA. (4Z,7Z,10Z,13Z,16Z)-Docosapentaenoyl-CoA + Acetyl-CoA <=> CoA + (6Z,9Z,12Z,15Z,18Z)-3-Oxotetracosapentaenoyl-CoA (R07953, EC 2.3.1.16). Catalysed by acetyl-CoA acyltransferase 1: 125192223, 125207798, 125195696, 125211318.

[Further reactions]
(4Z,7Z,10Z,13Z,16Z,19Z)-Docosahexaenoyl-CoA => (4Z,7Z,10Z,13Z,16Z,19Z)-Docosahexaenoic acid. (4Z,7Z,10Z,13Z,16Z,19Z)-Docosahexaenoyl-CoA + H2O <=> CoA + (4Z,7Z,10Z,13Z,16Z,19Z)-Docosahexaenoic acid (R08180, EC 3.1.2.2). Catalysed by acyl-coenzyme A thioesterase 1/2/4: 125201606, 125222483.
Palmitoyl-CoA => Hexadecanoic acid. Palmitoyl-CoA + H2O <=> CoA + Hexadecanoic acid (R01274, EC 3.1.2.2). Catalysed by acyl-coenzyme A thioesterase 1/2/4: 125201606, 125222483.
Octadecanoyl-[acyl-carrier protein] => Oleoyl-[acyl-carrier protein]. Octadecanoyl-[acyl-carrier protein] + 2 Reduced ferredoxin + Oxygen + 2 H+ <=> Oleoyl-[acyl-carrier protein] + 2 Oxidized ferredoxin + 2 H2O (R03370, EC 1.14.19.2). Catalysed by acyl-[acyl-carrier protein] desaturase: 125186413, 125211105, 125200966, 125201215, 125201339, 125212987, 125201429, 125201496, 125214070, 125214082, 125214093, 125214680, 125223686.
3-Oxostearoyl-CoA + NADPH + H+ => NADP+ + 3-Hydroxyoctadecanoyl-CoA. 3-Oxostearoyl-CoA + NADPH + H+ <=> 3-Hydroxyoctadecanoyl-CoA + NADP+ (R07759, EC 1.1.1.330). Catalysed by 17beta-estradiol 17-dehydrogenase / very-long-chain 3-oxoacyl-CoA reductase: 125204579, 125195710, 125208153.
3-Hydroxyoctadecanoyl-CoA => (2E)-Octadecenoyl-CoA. 3-Hydroxyoctadecanoyl-CoA <=> (2E)-Octadecenoyl-CoA + H2O (R07760, EC 4.2.1.134). Catalysed by very-long-chain (3R)-3-hydroxyacyl-CoA dehydratase: 125188975, PAS2 (125186664).
NADPH + H+ + (2E)-Octadecenoyl-CoA => Stearoyl-CoA. (2E)-Octadecenoyl-CoA + NADPH + H+ <=> Stearoyl-CoA + NADP+ (R07761, EC 1.3.1.93). Catalysed by very-long-chain enoyl-CoA reductase: 125217978, 125201382.
Oleoyl-CoA => (9Z)-Octadecenoic acid. Oleoyl-CoA + H2O <=> CoA + (9Z)-Octadecenoic acid (R08176, EC 3.1.2.2). Catalysed by acyl-coenzyme A thioesterase 1/2/4: 125201606, 125222483.
Links Oleoyl-CoA and Linoleoyl-CoA. Oleoyl-CoA + 2 Ferrocytochrome b5 + Oxygen + 2 H+ <=> Linoleoyl-CoA + 2 Ferricytochrome b5 + 2 H2O (R11043, EC 1.14.19.6). Catalysed by omega-6 fatty acid desaturase / acyl-lipid omega-6 desaturase (Delta-12 desaturase): 125188161, 125205310.
gamma-Linolenoyl-CoA => (6Z,9Z,12Z)-Octadecatrienoic acid. gamma-Linolenoyl-CoA + H2O <=> CoA + (6Z,9Z,12Z)-Octadecatrienoic acid (R08181, EC 3.1.2.2). Catalysed by acyl-coenzyme A thioesterase 1/2/4: 125201606, 125222483.
Linoleoyl-CoA => Linoleate. Linoleoyl-CoA + H2O <=> CoA + Linoleate (R08177, EC 3.1.2.2). Catalysed by acyl-coenzyme A thioesterase 1/2/4: 125201606, 125222483.
(9Z,12Z,15Z)-Octadecatrienoyl-CoA => (9Z,12Z,15Z)-Octadecatrienoic acid. (9Z,12Z,15Z)-Octadecatrienoyl-CoA + H2O <=> CoA + (9Z,12Z,15Z)-Octadecatrienoic acid (R08178, EC 3.1.2.2). Catalysed by acyl-coenzyme A thioesterase 1/2/4: 125201606, 125222483.
Stearoyl-CoA => Octadecanoic acid. Stearoyl-CoA + H2O <=> CoA + Octadecanoic acid (R08174, EC 3.1.2.2). Catalysed by acyl-coenzyme A thioesterase 1/2/4: 125201606, 125222483.
Eicosanoyl-CoA => Icosanoic acid. Eicosanoyl-CoA + H2O <=> CoA + Icosanoic acid (R08175, EC 3.1.2.2). Catalysed by acyl-coenzyme A thioesterase 1/2/4: 125201606, 125222483.
(5Z,8Z,11Z,14Z,17Z)-Icosapentaenoyl-CoA => (5Z,8Z,11Z,14Z,17Z)-Icosapentaenoic acid. (5Z,8Z,11Z,14Z,17Z)-Icosapentaenoyl-CoA + H2O <=> CoA + (5Z,8Z,11Z,14Z,17Z)-Icosapentaenoic acid (R08179, EC 3.1.2.2). Catalysed by acyl-coenzyme A thioesterase 1/2/4: 125201606, 125222483.
8,11,14-Eicosatrienoyl-CoA => Dihomo-gamma-linolenate. 8,11,14-Eicosatrienoyl-CoA + H2O <=> CoA + Dihomo-gamma-linolenate (R08182, EC 3.1.2.2). Catalysed by acyl-coenzyme A thioesterase 1/2/4: 125201606, 125222483.
Arachidonyl-CoA => Arachidonate. Arachidonyl-CoA + H2O <=> CoA + Arachidonate (R08183, EC 3.1.2.2). Catalysed by acyl-coenzyme A thioesterase 1/2/4: 125201606, 125222483.

The pathway described above: Biosynthesis of unsaturated fatty acids - Salvia hispanica (chia)
KEGG pathway shis01040
Class: Metabolism > Lipid metabolism

[Modules complete in this genome]
Fatty acid elongation in endoplasmic reticulum (M00415)
